Lipopolysaccharide biosynthesis in Legionella norrlandica

Class: Bacterial outer membrane biogenesis. Proteins placed by automatic annotation (unreviewed entries).

Member: 3-deoxy-8-phosphooctulonate synthase (EC 2.5.1.55). Genes: kdsA (EP47_12115, A0A0A2T7Y0)
  D-arabinose 5-phosphate + phosphoenolpyruvate + H2O = 3-deoxy-alpha-D-manno-2-octulosonate-8-phosphate + phosphate [RHEA:14053]
